Pathway: Methane metabolism - Kocuria palustris
KEGG pathway kpl00680
Organism: Kocuria palustris (Prokaryotes > Bacteria > Actinomycetota > Kocuria)
The steps and any description are KEGG's general ones. This genome's genes are matched to them by orthology.
Class: Metabolism > Energy metabolism

## Formaldehyde assimilation, ribulose monophosphate pathway (module M00345, complete in this genome)
1. D-Ribulose 5-phosphate + Formaldehyde <=> D-arabino-Hex-3-ulose 6-phosphate (R05338, EC 4.1.2.43). Catalysed by 3-hexulose-6-phosphate synthase: KPaMU14_03840.
2. D-arabino-Hex-3-ulose 6-phosphate <=> D-Fructose 6-phosphate (R05339, EC 5.3.1.27). Catalysed by 6-phospho-3-hexuloisomerase: KPaMU14_03845.
3. D-Fructose 6-phosphate => D-Fructose 1,6-bisphosphate. ATP + D-Fructose 6-phosphate <=> ADP + D-Fructose 1,6-bisphosphate (R00756, EC 2.7.1.11). Catalysed by ATP-dependent phosphofructokinase / diphosphate-dependent phosphofructokinase: KPaMU14_10065.
4. D-Fructose 1,6-bisphosphate <=> D-Glyceraldehyde 3-phosphate. D-Fructose 1,6-bisphosphate <=> Glycerone phosphate + D-Glyceraldehyde 3-phosphate (R01068, EC 4.1.2.13). Catalysed by fructose-bisphosphate aldolase, class II: KPaMU14_11470.

## Serine biosynthesis, glycerate-3P => serine (module M00020, complete in this genome)
1. 3-Phospho-D-glycerate => 3-Phosphonooxypyruvate. 3-Phospho-D-glycerate + NAD+ <=> 3-Phosphonooxypyruvate + NADH + H+ (R01513, EC 1.1.1.95). Catalysed by D-3-phosphoglycerate dehydrogenase / 2-oxoglutarate reductase: KPaMU14_01050.
2. 3-Phosphonooxypyruvate => O-Phospho-L-serine. O-Phospho-L-serine + 2-Oxoglutarate <=> 3-Phosphonooxypyruvate + L-Glutamate (R04173, EC 2.6.1.52). Catalysed by phosphoserine aminotransferase: KPaMU14_02385.
3. O-Phospho-L-serine => L-Serine. O-Phospho-L-serine + H2O <=> L-Serine + Orthophosphate (R00582, EC 3.1.3.3). Catalysed by phosphoserine phosphatase: KPaMU14_06300.

## Further reactions
Glycine => L-Serine. 5,10-Methylenetetrahydrofolate + Glycine + H2O <=> Tetrahydrofolate + L-Serine (R00945, EC 2.1.2.1). Catalysed by glycine hydroxymethyltransferase: KPaMU14_02530.
2-Phospho-D-glycerate <=> Phosphoenolpyruvate. 2-Phospho-D-glycerate <=> Phosphoenolpyruvate + H2O (R00658, EC 4.2.1.11). Catalysed by enolase 1/2/3: eno (KPaMU14_02625).
Oxaloacetate => (S)-Malate. (S)-Malate + NAD+ <=> Oxaloacetate + NADH + H+ (R00342, EC 1.1.1.37). Catalysed by malate dehydrogenase: KPaMU14_07045.
Acetate <=> Acetyl phosphate. ATP + Acetate <=> ADP + Acetyl phosphate (R00315, EC 2.7.2.1). Catalysed by acetate kinase: KPaMU14_11715.
Acetyl phosphate <=> Acetyl-CoA. Acetyl-CoA + Orthophosphate <=> CoA + Acetyl phosphate (R00230, EC 2.3.1.8). Catalysed by phosphate acetyltransferase: KPaMU14_11710.
Acetate <=> Acetyl-CoA. ATP + Acetate + CoA <=> AMP + Diphosphate + Acetyl-CoA (R00235, EC 6.2.1.1). Catalysed by acetyl-CoA synthetase: KPaMU14_01950, KPaMU14_05175, KPaMU14_10510.
(2R)-3-Sulfolactate => 3-Sulfopyruvate. (2R)-3-Sulfolactate + NAD+ <=> 3-Sulfopyruvate + NADH + H+ (R07136, EC 1.1.1.37). Catalysed by malate dehydrogenase: KPaMU14_07045.
D-Fructose 1,6-bisphosphate => D-Fructose 6-phosphate. D-Fructose 1,6-bisphosphate + H2O <=> D-Fructose 6-phosphate + Orthophosphate (R00762, EC 3.1.3.11). Catalysed by fructose-1,6-bisphosphatase II: KPaMU14_09435.
L-Serine => 5,10-Methylenetetrahydromethanopterin. L-Serine + 5,6,7,8-Tetrahydromethanopterin <=> 5,10-Methylenetetrahydromethanopterin + Glycine + H2O (R09099, EC 2.1.2.1). Catalysed by glycine hydroxymethyltransferase: KPaMU14_02530.
2-Phospho-D-glycerate <=> 3-Phospho-D-glycerate (R01518, EC 5.4.2.11). Catalysed by 2,3-bisphosphoglycerate-dependent phosphoglycerate mutase: KPaMU14_02080.
Pyruvate => Phosphoenolpyruvate. ATP + Pyruvate + H2O <=> AMP + Phosphoenolpyruvate + Orthophosphate (R00199, EC 2.7.9.2). Catalysed by pyruvate, water dikinase: KPaMU14_05370.
Formaldehyde => Formate. Formaldehyde + NAD+ + H2O <=> Formate + NADH + H+ (R00604, EC 1.2.1.46). Catalysed by glutathione-independent formaldehyde dehydrogenase: KPaMU14_03830.

## Modules complete in this genome
Serine biosynthesis, glycerate-3P => serine (M00020)
Formaldehyde assimilation, ribulose monophosphate pathway (M00345)
